# Helicobacter pylori F67

Carbohydrate-active enzymes of this genome, by CAZy family (locus or protein name [GenBank protein]).
Taxonomy ID: 210
Lineage: cellular organisms; Bacteria; Pseudomonadati; Campylobacterota; Epsilonproteobacteria; Campylobacterales; Helicobacteraceae; Helicobacter
Glycoside Hydrolases (GH) in 4 proteins; GlycosylTransferases (GT) in 29 proteins; Carbohydrate Esterases (CE) in 1 proteins; Carbohydrate-Binding Modules (CBM) in 1 proteins

GH23 (1): HPF67_0748 [BAW59474.1]
GH23+CBM50 (1): HPF67_1519 [BAW60253.1]
GH24 (1): HPF67_0369 [BAW59084.1]
GH33 (1): HPF67_0813 [BAW59541.1]
GT2 (1): HPF67_0139 (WbyL) [BAW58851.1]
GT4 (1): HPF67_1007 (CapJ) [BAW59735.1]
GT8 (5): HPF67_1076 [BAW59806.1]; HPF67_0190 [BAW58903.1]; HPF67_1340 [BAW60070.1]; HPF67_1077 [BAW59807.1]; HPF67_0238 (RfaJ) (fragment) [BAW58951.1]
GT9 (4): HPF67_1159 [BAW59888.1]; HPF67_1249 [BAW59978.1]; HPF67_0486 [BAW59204.1]; HPF67_0311 [BAW59024.1]
GT10 (3): HPF67_0742 (fragment) [BAW59468.1]; HPF67_0741 (fragment) [BAW59467.1]; HPF67_1048 [BAW59777.1]
GT11 (2): HPF67_0148 (fragment) [BAW58860.1]; HPF67_0149 (fragment) [BAW58862.1]
GT19 (1): HPF67_0508 [BAW59226.1]
GT25 (4): HPF67_0544 [BAW59264.1]; HPF67_0774 (fragment) [BAW59500.1]; HPF67_0775 [BAW59501.1]; HPF67_0567 [BAW59288.1]
GT28 (1): HPF67_1124 (MurG) [BAW59854.1]
GT30 (1): HPF67_0973 [BAW59701.1]
GT51 (1): HPF67_0796 [BAW59523.1]
GT82 (1): HPF67_0248 [BAW58961.1]
GT119 (2): HPF67_0634 (MreB) [BAW59358.1]; HPF67_1508 [BAW60242.1]
GT121 (1): HPF67_0438 [BAW59155.1]
GTnc (1): HPF67_0357 (fragment) [BAW59071.1]
CE11 (1): HPF67_0424 (LpxC) [BAW59140.1]